Pyridoxal phosphate biosynthesis in Litorilituus sediminis JCM 17549

Genome GCF_004295665.1 (Gammaproteobacteria); 5 of 8 orthologous groups present.

- PdxB, 4-phosphoerythronate dehydrogenase (COG1052; EC 1.1.1.290): EMK97_RS08380 (WP_130601184.1, 320 aa)
  4-phospho-D-erythronate + NAD(+) = (R)-3-hydroxy-2-oxo-4-phosphooxybutanoate + NADH + H(+)
- dxs, Deoxyxylulose-5-phosphate synthase (COG1154; EC 2.2.1.7): EMK97_RS15760 (WP_130603746.1, 620 aa)
  D-glyceraldehyde 3-phosphate + pyruvate + H(+) = 1-deoxy-D-xylulose 5-phosphate + CO2
- pdxA, 4-hydroxy-L-threonine phosphate dehydrogenase PdxA (COG1995; EC 1.1.1.262): EMK97_RS15035 (WP_130603570.1, 326 aa)
  4-(phosphooxy)-L-threonine + NAD(+) = 3-amino-2-oxopropyl phosphate + CO2 + NADH
- pdxJ, Pyridoxine 5'-phosphate synthase PdxJ (COG0854; EC 2.6.99.2): EMK97_RS15875 (WP_130603768.1, 243 aa)
  3-amino-2-oxopropyl phosphate + 1-deoxy-D-xylulose 5-phosphate = pyridoxine 5'-phosphate + phosphate + 2 H2O + H(+)
- pdxH, Pyridoxine/pyridoxamine 5'-phosphate oxidase (COG0259; EC 1.4.3.5): EMK97_RS06975 (WP_130600692.1, 217 aa)
  (1) pyridoxamine 5'-phosphate + O2 + H2O = pyridoxal 5'-phosphate + H2O2 + NH4(+). (2) pyridoxine 5'-phosphate + O2 = pyridoxal 5'-phosphate + H2O2
Not found in this genome: pdxK (COG2240), SNZ1 (COG0214), SNZ2 (COG0311)
